Organism: Spirodela polyrhiza
Source: MapMan bin assignment (PLAZA 5.0)

Genes assigned to this bin (5):
Spipo10G0019400, Spipo17G0000100, Spipo22G0015900, Spipo5G0061400, Spipo5G0067200

MapMan bin: Cell wall organisation > hemicellulose > heteromannan > biosynthesis > mannan synthase activities > mannan synthase (CSLD)
Identifier: 21.2.3.1.1.2
Parent bin: Cell wall organisation > hemicellulose > heteromannan > biosynthesis > mannan synthase activities
